L-threonine degradation via oxydo-reductase pathway in Zobellella endophytica

Class: Amino-acid degradation. Proteins placed by automatic annotation (unreviewed entries).

Sub-pathway: glycine from L-threonine
Step 1 of 2: L-threonine 3-dehydrogenase (EC 1.1.1.103). Genes: tdh (C7H85_11705, A0A2P7R532)
  L-threonine + NAD(+) = (2S)-2-amino-3-oxobutanoate + NADH + H(+) [RHEA:13161]
Step 2 of 2: glycine C-acetyltransferase (EC 2.3.1.29). Genes: kbl (C7H85_11700, A0A2P7R507)
  glycine + acetyl-CoA = (2S)-2-amino-3-oxobutanoate + CoA [RHEA:20736]
